RNA processing > mRNA silencing > miRNA pathway > miRNA recruiting factor (AGO1/AGO10)
Cucumis sativus L., MapMan bin assignment (PLAZA 5.0)

Identifier: 16.9.2.7
Parent bin: RNA processing > mRNA silencing > miRNA pathway

Genes assigned to this bin (1):
- CsaV3_1G005180
